Organism: Oligella urethralis FDAARGOS 329, genome GCF_002984485.1 (Betaproteobacteria); 7 of 8 orthologous groups of one pathway present.

- CysN, Sulfate adenylyltransferase large subunit (COG2895; EC 2.7.7.4): CEQ07_RS10725 (WP_018026696.1, 432 aa)
- MET3, Sulfate adenylyltransferase small subunit (COG2046; EC 2.7.7.4): CEQ07_RS00705 (WP_105884932.1, 569 aa)
- CysH, Phosphoadenylyl sulfate (PAPS) reductase (COG0175; EC 1.8.4.8): CEQ07_RS10715 (WP_225792218.1, 244 aa), CEQ07_RS10720 (WP_105885814.1, 304 aa)
- CysJ, Sulfite reductase alpha subunit (flavoprotein) (COG0369; EC 1.8.1.2): CEQ07_RS10730 (WP_105885815.1, 625 aa)
- CysI, Sulfite reductase beta subunit (hemoprotein) (COG0155; EC 1.8.1.2): CEQ07_RS10735 (WP_105885816.1, 588 aa)
- CysE, Serine acetyltransferase (COG1045; EC 2.3.1.30): CEQ07_RS10080 (WP_018025930.1, 305 aa)
- CysK, Cysteine synthase (COG0031; EC 2.5.1.47): CEQ07_RS07120 (WP_018026125.1, 305 aa)
Not found in this genome: CysC (COG0529)

Pathway or system: Cysteine biosynthesis.
